Pathway: Virion - Hepatitis viruses - Myotis yumanensis (Yuma myotis)
KEGG pathway myum03272
Organism: Myotis yumanensis (Yuma myotis) (Eukaryotes > Animals > Mammals > Chiroptera)
Genes are placed on KEGG's reference pathway by orthology. The organism may not use every step.
Class: Genetic Information Processing > Information processing in viruses

Genes:
- DPP4 (139015283): dipeptidyl-peptidase 4 [K01278; EC 3.4.14.5]
- EGFR (139016584): epidermal growth factor receptor [K04361; EC 2.7.10.1]
- CLDN7 (138994897): claudin [K06087]
- CLDN5 (138997540): claudin [K06087]
- CLDN34 (139000590): claudin [K06087]
- CLDN19 (139001761): claudin [K06087]
- CLDN16 (139002217): claudin [K06087]
- CLDN11 (139002263): claudin [K06087]
- CLDN14 (139002344): claudin [K06087]
- 139002364: claudin [K06087]
- 139002365: claudin [K06087]
- CLDN1 (139003996): claudin [K06087]
- CLDN22 (139004829): claudin [K06087]
- CLDN23 (139004863): claudin [K06087]
- CLDN10 (139004956): claudin [K06087]
- 139005820: claudin [K06087]
- CLDN6 (139008265): claudin [K06087]
- CLDN9 (139008266): claudin [K06087]
- CLDN15 (139008930): claudin [K06087]
- CLDN3 (139008964): claudin [K06087]
- CLDN4 (139008969): claudin [K06087]
- CLDN20 (139013007): claudin [K06087]
- CLDN12 (139016330): claudin [K06087]
- CLDN18 (139022382): claudin [K06087]
- OCLN (139008648): occludin [K06088]
- HSPG2 (139002965): basement membrane-specific heparan sulfate proteoglycan core protein [K06255]
- CD9 (139007416): CD9 antigen [K06460]
- CD63 (139007058): CD63 antigen [K06497]
- CD81 (139018545): CD81 antigen [K06508]
- LAMP1 (139006060): (RefSeq) lysosome-associated membrane glycoprotein 1 isoform X1 [K06528]
- EPCAM (139019880): epithelial cell adhesion molecule [K06737]
- TSG101 (139019031): (RefSeq) tumor susceptibility gene 101 protein [K12183]
- CHMP4B (139013819): (RefSeq) charged multivesicular body protein 4b [K12194]
- 139018413: charged multivesicular body protein 4a isoform X1 [K12194]
- VPS4A (138996827): (RefSeq) vacuolar protein sorting-associated protein 4A isoform X1 [K12196]
- VPS4B (139013925): (RefSeq) vacuolar protein sorting-associated protein 4B [K12196]
- CHMP1A (138996916): (RefSeq) LOW QUALITY PROTEIN: charged multivesicular body protein 1a [K12197]
- CHMP1B (139014026): (RefSeq) charged multivesicular body protein 1b [K12197]
- PDCD6IP (138992777): (RefSeq) programmed cell death 6-interacting protein [K12200]
- LDLR (139010952): (RefSeq) LOW QUALITY PROTEIN: low-density lipoprotein receptor [K12473]
- SCARB1 (138997723): (RefSeq) scavenger receptor class B member 1 isoform X1 [K13885]
- SLC10A1 (139012074): solute carrier family 10 (sodium/bile acid cotransporter), member 1 [K14341]
- CHMP7 (139011206): (RefSeq) charged multivesicular body protein 7 isoform X1 [K15053]
- IST1 (138996969): vacuolar protein sorting-associated protein IST1 [K19476]
- TGOLN2 (139020048): (RefSeq) trans-Golgi network integral membrane protein 2 isoform X1 [K27870]
